Organism: Rattus norvegicus (translated from human by orthology)

Regulation collected from pathway and interaction resources:
1. [this gene product] acts on [this gene product] [CellChatDB; PMID 32694982, 35253643]

Target: Pcdhb17
Identifier: A0A8I5ZYQ9